Organism: Oryza nivara
Source: PlantRegMap
Method: promoter scan with the factor's binding motif, no further support

Genes with the motif in their promoter (763):
ONIVA11G16590, ONIVA06G25500, ONIVA01G04970, ONIVA03G00830, ONIVA01G13490, ONIVA05G17930, ONIVA05G10940, ONIVA01G36940, ONIVA08G08020, ONIVA04G01080, EPlONIG00000000088, ONIVA10G07250, ONIVA02G05930, ONIVA01G00480, ONIVA08G05650, ONIVA01G44320, ONIVA09G05540, ONIVA10G20980, ONIVA01G08030, ONIVA01G20220, ONIVA01G50760, ONIVA02G17200, EPlONIG00000001948, ONIVA01G26970, ONIVA01G28430,
ONIVA09G02600, ONIVA09G16490, ONIVA05G07360, ONIVA10G19180, ONIVA10G01430, ONIVA05G28330, ONIVA11G11210, ONIVA09G07930, ONIVA01G08160, ONIVA09G04970, ONIVA01G32290, ONIVA03G34960, ONIVA01G46680, ONIVA03G34570, ONIVA08G11050, ONIVA07G08610, ONIVA09G14550, ONIVA03G07890, ONIVA09G00090, ONIVA04G10570, ONIVA01G44180, ONIVA07G19500, ONIVA07G17410, ONIVA04G27700, ONIVA01G39740,
ONIVA04G03150, ONIVA05G10950, ONIVA10G17300, ONIVA11G13210, ONIVA04G02800, ONIVA06G08970, ONIVA03G28370, ONIVA05G27050, ONIVA01G17910, ONIVA05G18710, ONIVA06G20380, ONIVA08G22780, ONIVA10G17150, ONIVA08G12720, ONIVA01G25500, ONIVA04G08450, ONIVA11G14780, ONIVA02G19930, ONIVA08G24000, ONIVA10G20990, ONIVA09G13430, EPlONIG00000000707, ONIVA04G29140, ONIVA05G29370, ONIVA03G12030,
ONIVA02G16200, ONIVA03G22420, ONIVA01G21470, ONIVA10G06130, ONIVA01G20240, ONIVA01G39020, ONIVA04G28310, ONIVA09G02840, ONIVA04G10610, ONIVA07G15170, ONIVA02G40040, ONIVA08G08810, ONIVA03G28480, ONIVA04G04380, ONIVA06G12970, ONIVA09G05890, ONIVA03G10340, ONIVA08G26410, ONIVA02G13080, ONIVA01G16330, ONIVA03G43500, ONIVA10G17080, ONIVA05G15840, EPlONIG00000001695, ONIVA12G04420,
ONIVA01G07820, ONIVA07G12220, ONIVA06G26690, ONIVA01G26860, ONIVA09G09800, ONIVA11G13550, ONIVA12G12760, ONIVA05G06580, ONIVA06G07550, ONIVA07G00180, ONIVA12G13450, ONIVA02G00780, ONIVA08G17000, ONIVA09G04950, ONIVA01G16420, ONIVA02G02490, ONIVA10G05400, ONIVA06G23200, ONIVA08G05260, ONIVA05G16060, ONIVA01G17010, ONIVA10G06830, ONIVA01G33500, ONIVA05G01040, ONIVA03G10310,
ONIVA07G07470, ONIVA02G11780, ONIVA01G29160, ONIVA02G41240, ONIVA10G17650, ONIVA02G24530, ONIVA02G15700, ONIVA01G51550, ONIVA02G13240, ONIVA07G20580, ONIVA07G15500, ONIVA07G09430, ONIVA07G03090, ONIVA05G26800, ONIVA08G10930, ONIVA09G03570, ONIVA06G09700, ONIVA07G05810, ONIVA06G23920, ONIVA08G26800, ONIVA04G26380, ONIVA04G12500, ONIVA08G20930, ONIVA11G07560, ONIVA10G11790,
ONIVA08G05040, ONIVA11G15410, ONIVA11G06600, ONIVA02G03120, ONIVA04G25610, ONIVA02G14550, ONIVA02G07960, ONIVA01G25390, ONIVA11G18540, ONIVA07G18050, ONIVA03G20060, ONIVA02G23680, ONIVA01G10730, ONIVA08G11930, ONIVA07G00550, ONIVA07G07070, ONIVA03G08370, ONIVA09G06600, ONIVA09G02700, ONIVA05G08320, ONIVA09G02370, ONIVA02G25230, ONIVA03G23900, ONIVA11G03470, ONIVA02G25530,
ONIVA07G06570, ONIVA02G34300, ONIVA01G11320, ONIVA08G01170, ONIVA06G27250, ONIVA07G25210, ONIVA08G05810, ONIVA02G27850, ONIVA01G19790, ONIVA07G24500, ONIVA02G40840, ONIVA01G02400, ONIVA07G23130, ONIVA02G40820, ONIVA11G21740, ONIVA01G03380, ONIVA02G22920, ONIVA11G10950, ONIVA01G13770, ONIVA03G42060, ONIVA01G51240, ONIVA02G38610, ONIVA07G14020, ONIVA01G29350, ONIVA09G05970,
ONIVA11G13220, ONIVA02G05750, ONIVA03G15740, ONIVA08G17440, ONIVA10G08650, EPlONIG00000000751, EPlONIG00000001713, ONIVA07G21580, ONIVA08G20010, ONIVA07G26420, ONIVA01G05450, ONIVA12G12390, ONIVA05G18060, ONIVA05G08720, ONIVA01G06910, ONIVA06G27670, ONIVA01G08580, ONIVA02G15350, ONIVA12G13940, ONIVA12G15970, ONIVA05G03280, ONIVA09G12540, ONIVA03G32080, EPlONIG00000000405, ONIVA02G14670,
EPlONIG00000001781, ONIVA03G05150, ONIVA12G17310, ONIVA03G30940, ONIVA11G15730, ONIVA10G11930, ONIVA08G11370, ONIVA03G23630, ONIVA11G11180, ONIVA01G44330, ONIVA06G02250, EPlONIG00000000779, ONIVA07G19000, ONIVA06G23770, ONIVA12G17430, ONIVA07G10180, ONIVA10G10090, ONIVA06G21880, ONIVA05G05620, ONIVA05G12380, ONIVA03G37620, ONIVA02G07150, ONIVA02G27620, ONIVA11G10250, ONIVA10G09500,
ONIVA01G11840, ONIVA09G01100, ONIVA06G21030, ONIVA07G13470, ONIVA04G08900, ONIVA08G16950, ONIVA01G50620, ONIVA02G03450, ONIVA01G26920, ONIVA07G24520, EPlONIG00000000699, ONIVA10G07100, ONIVA11G05170, ONIVA09G11960, ONIVA04G25510, ONIVA01G09780, ONIVA11G20400, ONIVA06G06750, ONIVA11G08370, ONIVA03G23640, ONIVA04G08400, ONIVA01G10200, ONIVA07G26130, ONIVA05G23210, ONIVA03G06220,
ONIVA01G05660, ONIVA03G39440, ONIVA03G27520, ONIVA05G20970, ONIVA07G20950, ONIVA08G20170, ONIVA05G23280, ONIVA06G15540, ONIVA05G17820, ONIVA08G06530, ONIVA07G19010, ONIVA12G17280, ONIVA09G12920, ONIVA02G33140, ONIVA06G23930, ONIVA07G03680, ONIVA06G09710, ONIVA04G17980, ONIVA05G11550, ONIVA09G19760, ONIVA05G25190, ONIVA05G05140, ONIVA07G19840, ONIVA06G00880, ONIVA10G17170,
ONIVA10G02560, ONIVA01G01690, ONIVA07G21190, ONIVA07G00750, ONIVA01G39390, ONIVA07G18100, ONIVA01G41000, ONIVA10G06530, ONIVA10G06420, ONIVA09G12020, ONIVA01G04060, ONIVA05G20890, ONIVA12G13100, ONIVA01G29530, ONIVA08G23350, ONIVA09G19540, ONIVA08G23250, ONIVA04G24850, ONIVA06G22050, ONIVA02G11920, ONIVA03G18350, ONIVA11G07770, ONIVA07G16340, ONIVA01G27310, ONIVA02G18640,
ONIVA01G15540, ONIVA07G08740, ONIVA06G00160, ONIVA02G19060, ONIVA01G09460, ONIVA06G20420, ONIVA02G25490, ONIVA03G33470, ONIVA11G21010, ONIVA04G02940, ONIVA01G28030, ONIVA02G22510, ONIVA09G04610, ONIVA11G21530, ONIVA03G06830, ONIVA07G08600, ONIVA02G33780, ONIVA11G03090, ONIVA01G33280, ONIVA05G24060, ONIVA08G04920, ONIVA10G21480, ONIVA02G13280, ONIVA06G13000, ONIVA08G18190,
ONIVA08G11120, ONIVA01G28300, ONIVA05G23240, ONIVA02G13020, ONIVA11G06900, ONIVA02G01130, ONIVA04G23790, ONIVA08G15280, ONIVA02G41070, ONIVA06G31260, ONIVA01G00830, ONIVA01G22180, ONIVA06G23990, ONIVA06G27590, ONIVA07G10070, ONIVA02G21020, ONIVA07G07270, ONIVA01G07580, ONIVA04G09820, ONIVA03G42750, ONIVA07G06790, ONIVA08G10720, ONIVA11G20670, ONIVA03G28800, ONIVA04G10650,
ONIVA09G18360, ONIVA01G20390, ONIVA11G16330, ONIVA03G23560, ONIVA05G16440, ONIVA10G18040, ONIVA01G20380, ONIVA03G24420, EPlONIG00000001477, ONIVA04G02830, ONIVA06G06440, ONIVA06G13200, ONIVA12G10030, ONIVA11G03910, ONIVA02G01830, ONIVA06G29280, ONIVA06G28580, ONIVA03G21900, ONIVA02G04850, ONIVA01G40050, ONIVA05G21900, ONIVA02G37960, ONIVA08G20450, ONIVA05G06490, ONIVA09G18470,
ONIVA10G02860, ONIVA10G05940, ONIVA03G02110, ONIVA10G05840, ONIVA11G06040, ONIVA08G25090, ONIVA12G16900, ONIVA08G17220, ONIVA02G03690, ONIVA04G17070, ONIVA05G13650, ONIVA07G03600, ONIVA12G18600, ONIVA06G23790, ONIVA08G17810, ONIVA08G04270, ONIVA12G08320, ONIVA05G03500, ONIVA05G22670, ONIVA02G16120, ONIVA08G13430, ONIVA07G15450, ONIVA11G18270, ONIVA03G41230, ONIVA01G22170,
ONIVA01G33510, ONIVA02G34380, ONIVA10G14020, ONIVA12G06270, ONIVA03G13060, ONIVA04G01440, ONIVA04G07430, ONIVA09G17060, ONIVA06G25810, ONIVA03G02520, ONIVA08G18080, ONIVA05G02300, ONIVA09G03770, ONIVA11G12540, ONIVA09G15860, ONIVA02G18850, ONIVA07G07140, ONIVA02G01590, ONIVA08G14540, ONIVA06G09520, ONIVA08G23860, ONIVA08G12910, ONIVA05G09040, ONIVA05G26360, ONIVA07G26250,
ONIVA05G10960, ONIVA08G23360, ONIVA01G30270, ONIVA02G22650, ONIVA07G19850, ONIVA08G04650, ONIVA11G12600, ONIVA01G45390, ONIVA08G10280, ONIVA03G05420, ONIVA11G13090, ONIVA07G20960, ONIVA03G14710, ONIVA02G07980, ONIVA05G07720, ONIVA12G17530, ONIVA06G07390, ONIVA01G12440, ONIVA04G27850, ONIVA11G00130, ONIVA01G44730, ONIVA04G27970, ONIVA05G12780, ONIVA06G29360, ONIVA07G19260,
ONIVA02G16220, ONIVA10G04570, ONIVA09G03000, ONIVA01G08590, ONIVA10G15120, ONIVA05G18460, ONIVA09G20770, ONIVA08G10940, ONIVA06G07310, ONIVA06G12850, ONIVA05G10320, ONIVA02G05880, ONIVA04G21820, ONIVA08G20000, ONIVA03G15600, ONIVA08G22640, ONIVA03G10800, ONIVA06G22330, ONIVA01G36710, ONIVA06G13310, ONIVA12G09670, ONIVA11G05760, ONIVA08G03650, ONIVA06G18090, ONIVA01G04630,
EPlONIG00000001932, ONIVA08G23770, ONIVA01G08560, ONIVA08G19510, ONIVA11G07030, ONIVA12G06470, ONIVA03G34280, ONIVA03G05470, ONIVA09G04200, ONIVA02G27900, ONIVA03G34940, ONIVA09G05260, ONIVA01G04300, ONIVA04G25860, ONIVA06G29590, ONIVA12G02700, EPlONIG00000001013, ONIVA01G18060, ONIVA09G10950, ONIVA01G22770, ONIVA02G36880, ONIVA08G03520, ONIVA07G14370, ONIVA02G14840, ONIVA05G06710,
ONIVA05G03710, ONIVA03G11760, ONIVA01G28310, ONIVA02G27930, ONIVA11G05580, ONIVA02G02510, ONIVA02G40330, ONIVA09G13700, ONIVA06G14540, ONIVA04G25690, ONIVA03G36390, ONIVA04G17460, ONIVA03G41150, ONIVA06G02060, ONIVA03G02020, ONIVA04G01710, ONIVA01G33820, ONIVA03G04610, ONIVA04G01970, ONIVA02G27170, ONIVA08G19780, ONIVA10G18700, ONIVA01G18630, ONIVA02G35110, ONIVA09G03720,
ONIVA12G09910, ONIVA08G22650, ONIVA02G41080, ONIVA10G05830, ONIVA09G18570, ONIVA06G08850, ONIVA10G07240, ONIVA08G16510, ONIVA04G20850, ONIVA04G11340, ONIVA03G26940, ONIVA05G13930, ONIVA10G06460, ONIVA05G23580, ONIVA06G28830, ONIVA06G28940, ONIVA11G14360, ONIVA05G02290, ONIVA03G10070, ONIVA11G02460, ONIVA01G06460, ONIVA08G09620, ONIVA09G11030, ONIVA07G08750, ONIVA01G13440,
ONIVA05G01050, ONIVA03G07210, ONIVA11G01260, ONIVA03G31240, ONIVA02G15210, ONIVA04G06790, ONIVA04G18510, ONIVA09G16790, EPlONIG00000001520, ONIVA08G01990, ONIVA02G13390, ONIVA04G18750, ONIVA09G14410, ONIVA11G11800, ONIVA09G17000, ONIVA04G14710, ONIVA10G17890, ONIVA10G03830, ONIVA05G05030, ONIVA05G28890, ONIVA07G16030, ONIVA02G17670, ONIVA04G04520, ONIVA10G04680, ONIVA08G23370,
ONIVA10G21970, ONIVA04G07650, ONIVA10G00960, ONIVA06G31500, ONIVA03G36380, ONIVA03G29550, ONIVA08G10740, ONIVA05G09170, ONIVA07G02470, ONIVA09G04170, ONIVA09G19750, ONIVA05G11880, ONIVA07G16520, ONIVA12G07430, ONIVA10G05580, ONIVA10G05570, ONIVA02G07710, ONIVA09G16180, ONIVA05G15380, ONIVA03G08900, ONIVA02G26920, ONIVA05G06850, ONIVA06G27180, ONIVA10G17820, ONIVA03G10010,
ONIVA07G04950, ONIVA01G43100, ONIVA04G06660, ONIVA05G06750, ONIVA09G01210, ONIVA07G24690, ONIVA01G49210, ONIVA02G26580, ONIVA10G15760, ONIVA07G14380, ONIVA04G27840, ONIVA04G13360, ONIVA11G11920, ONIVA01G26190, ONIVA01G48780, ONIVA03G26330, ONIVA07G06270, ONIVA01G16550, ONIVA04G17970, ONIVA05G22830, ONIVA06G01730, ONIVA12G18910, ONIVA02G17830, ONIVA12G06190, ONIVA10G17640,
EPlONIG00000001731, ONIVA02G27740, ONIVA03G41220, ONIVA07G06540, ONIVA01G21020, ONIVA05G14670, ONIVA06G07970, ONIVA06G06050, ONIVA09G09340, ONIVA06G08820, ONIVA01G40320, ONIVA08G11450, ONIVA05G22510, ONIVA08G13460, ONIVA10G08070, ONIVA05G23560, ONIVA05G07710, ONIVA09G09890, ONIVA01G17020, ONIVA04G26100, ONIVA09G02950, ONIVA02G18840, ONIVA11G03540, ONIVA03G25430, ONIVA06G15340,
ONIVA03G35080, ONIVA01G43010, ONIVA01G45170, EPlONIG00000001015, ONIVA02G23520, ONIVA06G24960, ONIVA09G08640, ONIVA05G06420, ONIVA03G05430, ONIVA05G23770, EPlONIG00000000669, ONIVA07G06260, ONIVA06G03330, ONIVA12G04980, ONIVA03G34890, ONIVA10G14700, ONIVA11G17920, ONIVA03G08850, ONIVA10G21090, ONIVA06G08200, ONIVA03G24230, ONIVA12G18360, ONIVA06G13300, ONIVA05G16920, ONIVA05G27020,
ONIVA02G32170, ONIVA08G13250, ONIVA01G44220, ONIVA02G36640, ONIVA06G29690, ONIVA04G25930, ONIVA11G15690, ONIVA03G34680, ONIVA01G05470, ONIVA10G15730, ONIVA09G17620, ONIVA03G20020, ONIVA01G14910, ONIVA01G46620, ONIVA01G45420, ONIVA03G10000, ONIVA03G05850, ONIVA06G07710, ONIVA08G20410, ONIVA02G38050, ONIVA01G20980, ONIVA02G17310, ONIVA01G25530, ONIVA08G25130, ONIVA11G21750,
ONIVA05G09690, ONIVA02G08110, ONIVA03G34270, ONIVA08G03000, ONIVA12G16190, ONIVA06G30410, ONIVA01G47850, ONIVA08G10950, ONIVA03G33420, ONIVA02G21340, ONIVA01G02480, ONIVA01G19750, ONIVA02G10440, ONIVA01G11570, ONIVA05G14360, EPlONIG00000000931, ONIVA01G21810, ONIVA01G37000, EPlONIG00000000945, ONIVA01G05730, ONIVA03G32540, ONIVA04G27950, ONIVA10G17190, ONIVA06G03580, ONIVA10G13830,
ONIVA06G09420, ONIVA03G42100, ONIVA03G35130, ONIVA04G12300, ONIVA10G06740, ONIVA05G03920, ONIVA01G21460, ONIVA10G04660, ONIVA09G02440, ONIVA07G26580, ONIVA11G13520, ONIVA03G38730, ONIVA08G24230

Regulon: ONIVA10G21000 targets
